A KEGG organism pathway
Organism: Mannheimia bovis (Prokaryotes > Bacteria > other Gammaproteobacteria > Mannheimia)
Projected from a reference pathway through KEGG orthologs, so not all of it need apply to this organism.

Interactions and regulation (reference wiring, genes placed by orthology):
  luxS is linked to R-THMF (relation type not given).

Genes:
  luxS (ICJ55_10655): S-ribosylhomocysteine lyase [K07173; EC 4.4.1.21]
  hfq (ICJ55_03370): RNA chaperone Hfq [K03666]
  trpE (ICJ55_10420): anthranilate synthase component I [K01657; EC 4.1.3.27]
  ICJ55_10425: aminodeoxychorismate/anthranilate synthase component II [K01658; EC 4.1.3.27]
  ICJ55_05200: 3-deoxy-7-phosphoheptulonate synthase [K01626; EC 2.5.1.54]
  aroG (ICJ55_07990): 3-deoxy-7-phosphoheptulonate synthase AroG [K01626; EC 2.5.1.54]
  ICJ55_03485: PhzF family phenazine biosynthesis protein [K06998; EC 5.3.3.17]
  ICJ55_04765: extracellular solute-binding protein [K02055]
  ICJ55_04760: ABC transporter permease [K02053]
  ICJ55_04755: ABC transporter permease [K02054]
  ICJ55_04750: ABC transporter ATP-binding protein [K02052]
  ICJ55_07800: ABC transporter substrate-binding protein [K01999]
  fadD (ICJ55_09115): long-chain-fatty-acid--CoA ligase FadD [K01897; EC 6.2.1.3]
  crp (ICJ55_03245): cAMP-activated global transcriptional regulator CRP [K10914]
  ribD (ICJ55_09295): bifunctional diaminohydroxyphosphoribosylaminopyrimidine deaminase/5-amino-6-(5-phosphoribosylamino)uracil reductase RibD [K11752; EC 3.5.4.26, 1.1.1.193]
  ICJ55_04390: oligopeptide ABC transporter substrate-binding protein OppA [K15580]
  oppB (ICJ55_10070): oligopeptide ABC transporter permease OppB [K15581]
  oppC (ICJ55_10075): oligopeptide ABC transporter permease OppC [K15582]
  ICJ55_10080: ABC transporter ATP-binding protein [K10823]
  ICJ55_00450: ABC transporter substrate-binding protein [K02035]
  ICJ55_05900: peptide ABC transporter substrate-binding protein [K02035]
  ICJ55_09040: ABC transporter substrate-binding protein [K02035]
  ICJ55_00455: ABC transporter permease [K02033]
  ICJ55_09045: ABC transporter permease [K02033]
  ICJ55_00460: ABC transporter permease [K02034]
  ICJ55_09050: dipeptide/oligopeptide/nickel ABC transporter permease/ATP-binding protein [K02031]
  ICJ55_00465: ABC transporter ATP-binding protein [K02031]
  ICJ55_09055: ABC transporter ATP-binding protein [K02032]
  yidC (ICJ55_03165): membrane protein insertase YidC [K03217]
  secE (ICJ55_01455): preprotein translocase subunit SecE [K03073]
  secG (ICJ55_08390): preprotein translocase subunit SecG [K03075]
  secY (ICJ55_02790): preprotein translocase subunit SecY [K03076]
  yajC (ICJ55_09815): preprotein translocase subunit YajC [K03210]
  secA (ICJ55_09570): preprotein translocase subunit SecA [K03070; EC 7.4.2.8]
  ftsY (ICJ55_09920): signal recognition particle-docking protein FtsY [K03110]
  secB (ICJ55_00990): protein-export chaperone SecB [K03071]
  ffh (ICJ55_01690): signal recognition particle protein [K03106; EC 3.6.5.4]

This pathway is Quorum sensing - Mannheimia bovis.
KEGG pathway mbos02024
Class: Cellular Processes > Cellular community - prokaryotes
